L-valine biosynthesis in Eikenella halliae

Class: Amino-acid biosynthesis. Proteins placed by automatic annotation (unreviewed entries).

Sub-pathway: L-valine from pyruvate
Step 1 of 4: acetolactate synthase (EC 2.2.1.6). Genes: A7Q00_09845 (A0A1B6VWH0), A7Q00_09850 (A0A1B6VWS8)
  2 pyruvate + H(+) = (2S)-2-acetolactate + CO2 [RHEA:25249]
Step 2 of 4: ketol-acid reductoisomerase (NADP(+)) (EC 1.1.1.86); ketol-acid reductoisomerase [NAD(P)(+)] (EC 1.1.1.383). Genes: ilvC (A7Q00_02170, A0A1B6W1A9)
  (2R)-2,3-dihydroxy-3-methylbutanoate + NADP(+) = (2S)-2-acetolactate + NADPH + H(+) [RHEA:22068]
  (2R,3R)-2,3-dihydroxy-3-methylpentanoate + NADP(+) = (S)-2-ethyl-2-hydroxy-3-oxobutanoate + NADPH + H(+) [RHEA:13493]
Step 3 of 4: dihydroxy-acid dehydratase (EC 4.2.1.9). Genes: ilvD (A7Q00_06420, A0A1B6VYK9)
  (2R,3R)-2,3-dihydroxy-3-methylpentanoate = (S)-3-methyl-2-oxopentanoate + H2O [RHEA:27694]
  (2R)-2,3-dihydroxy-3-methylbutanoate = 3-methyl-2-oxobutanoate + H2O [RHEA:24809]
Step 4 of 4: branched-chain-amino-acid transaminase (EC 2.6.1.42). Genes: A7Q00_06035 (A0A1B6VZ49)
  L-leucine + 2-oxoglutarate = 4-methyl-2-oxopentanoate + L-glutamate [RHEA:18321]
  L-isoleucine + 2-oxoglutarate = (S)-3-methyl-2-oxopentanoate + L-glutamate [RHEA:24801]
  L-valine + 2-oxoglutarate = 3-methyl-2-oxobutanoate + L-glutamate [RHEA:24813]
